Glycogen metabolism

Organism: Bos taurus
Source: Reactome R-BTA-8982491; GO: glycogen metabolic process (GO:0005977)

Inferred computationally, by protein orthology, from the curated human pathway; names of forms and residue numbers follow that pathway's proteins.

Parent pathway: Carbohydrate metabolism
Sub-pathways:
- Glycogen breakdown (glycogenolysis)
- Glycogen synthesis

References, PMID: 183599, 18651836, 4320262, 5264799, 22248338, 9806880

Members (sub-pathways included) (18): A0A3Q1MR28, A0A3Q1NLD8, AGL, F1MJ90, GAA, GBE1, GYG1, GYG2, GYS1, GYS2, PHKA1, PHKA2, PHKG1, PHKG2, PPP1R3C, PYGL, PYGM, UGP2